# Alanine, aspartate and glutamate metabolism - Caulobacter segnis
KEGG pathway cse00250
Organism: Caulobacter segnis (Prokaryotes > Bacteria > Alphaproteobacteria > Caulobacter)
Derived from the reference map by orthology, which does not show that the pathway is active here.
Class: Metabolism > Amino acid metabolism

## Reactions
Succinate semialdehyde => Succinate. Succinate semialdehyde + NAD+ + H2O <=> Succinate + NADH + H+ (R00713, EC 1.2.1.16). Catalysed by succinate-semialdehyde dehydrogenase / glutarate-semialdehyde dehydrogenase: Cseg_0814.
Succinate semialdehyde => Succinate. Succinate semialdehyde + NADP+ + H2O <=> Succinate + NADPH + H+ (R00714, EC 1.2.1.16, 1.2.1.79). Catalysed by succinate-semialdehyde dehydrogenase / glutarate-semialdehyde dehydrogenase: Cseg_0814.
L-Glutamate <=> Ammonia + 2-Oxoglutarate. L-Glutamate + NAD+ + H2O <=> 2-Oxoglutarate + Ammonia + NADH + H+ (R00243, EC 1.4.1.2). Catalysed by glutamate dehydrogenase: Cseg_0084.
L-Glutamate <=> Ammonia + 2-Oxoglutarate. L-Glutamate + NADP+ + H2O <=> 2-Oxoglutarate + Ammonia + NADPH + H+ (R00248, EC 1.4.1.13). Catalysed by glutamate synthase (NADPH) large chain: Cseg_4092; glutamate synthase (NADPH) small chain: Cseg_4091.
L-Glutamine + 2-Oxoglutarate => L-Glutamate. 2 L-Glutamate + NADP+ <=> L-Glutamine + 2-Oxoglutarate + NADPH + H+ (R00114, EC 1.4.1.13). Catalysed by glutamate synthase (NADPH) large chain: Cseg_4092; glutamate synthase (NADPH) small chain: Cseg_4091.
L-Glutamate => L-Glutamine. ATP + L-Glutamate + Ammonia <=> ADP + Orthophosphate + L-Glutamine (R00253, EC 6.3.1.2). Catalysed by glutamine synthetase: Cseg_0816, Cseg_0823, Cseg_2257.
L-Glutamine => Ammonia + L-Glutamate. L-Glutamine + H2O <=> L-Glutamate + Ammonia (R00256, EC 3.5.1.2, 6.3.5.5). Catalysed by glutaminase: Cseg_3881; carbamoyl-phosphate synthase large subunit: Cseg_0947; carbamoyl-phosphate synthase small subunit: Cseg_0965; phosphoribosylformylglycinamidine synthase subunit PurQ / glutaminase: Cseg_1211.
L-Glutamine => Carbamoyl phosphate. 2 ATP + L-Glutamine + HCO3- + H2O <=> 2 ADP + Orthophosphate + L-Glutamate + Carbamoyl phosphate (R00575, EC 6.3.5.5). Catalysed by carbamoyl-phosphate synthase large subunit: Cseg_0947; carbamoyl-phosphate synthase small subunit: Cseg_0965.
L-Glutamine => D-Glucosamine 6-phosphate. L-Glutamine + D-Fructose 6-phosphate <=> L-Glutamate + D-Glucosamine 6-phosphate (R00768, EC 2.6.1.16). Catalysed by glutamine---fructose-6-phosphate transaminase (isomerizing): Cseg_0114, Cseg_3143.
L-Glutamine => 5-Phosphoribosylamine. 5-Phosphoribosylamine + Diphosphate + L-Glutamate <=> L-Glutamine + 5-Phospho-alpha-D-ribose 1-diphosphate + H2O (R01072, EC 2.4.2.14). Catalysed by amidophosphoribosyltransferase: Cseg_2318.
Pyruvate => L-Alanine. L-Alanine + NAD+ + H2O <=> Pyruvate + Ammonia + NADH + H+ (R00396, EC 1.4.1.1). Catalysed by alanine dehydrogenase: Cseg_4059.
L-Aspartate <=> Oxaloacetate. L-Aspartate + 2-Oxoglutarate <=> Oxaloacetate + L-Glutamate (R00355, EC 2.6.1.1). Catalysed by aspartate aminotransferase: Cseg_1459.
L-Aspartate => Oxaloacetate. L-Aspartate + H2O + Oxygen <=> Oxaloacetate + Ammonia + Hydrogen peroxide (R00357, EC 1.4.3.16). Catalysed by L-aspartate oxidase: Cseg_3423.
L-Asparagine => L-Aspartate. L-Asparagine + H2O <=> L-Aspartate + Ammonia (R00485, EC 3.5.1.1). Catalysed by L-asparaginase / beta-aspartyl-peptidase: Cseg_0092.
L-Aspartate <=> D-Aspartate (R00491, EC 5.1.1.13). Catalysed by aspartate racemase: Cseg_1394.
L-Aspartate <=> L-Asparagine. ATP + L-Aspartate + L-Glutamine + H2O <=> AMP + Diphosphate + L-Asparagine + L-Glutamate (R00578, EC 6.3.5.4). Catalysed by asparagine synthase (glutamine-hydrolysing): Cseg_2564.
L-Aspartate => N6-(1,2-Dicarboxyethyl)-AMP. GTP + IMP + L-Aspartate <=> GDP + Orthophosphate + N6-(1,2-Dicarboxyethyl)-AMP (R01135, EC 6.3.4.4). Catalysed by adenylosuccinate synthase: Cseg_0857.
N6-(1,2-Dicarboxyethyl)-AMP => Fumarate. N6-(1,2-Dicarboxyethyl)-AMP <=> Fumarate + AMP (R01083, EC 4.3.2.2). Catalysed by adenylosuccinate lyase: Cseg_1222.
L-Aspartate => N-Carbamoyl-L-aspartate. Carbamoyl phosphate + L-Aspartate <=> Orthophosphate + N-Carbamoyl-L-aspartate (R01397, EC 2.1.3.2). Catalysed by aspartate carbamoyltransferase catalytic subunit: Cseg_2774.
L-Aspartate => N-(L-Arginino)succinate. ATP + L-Citrulline + L-Aspartate <=> AMP + Diphosphate + N-(L-Arginino)succinate (R01954, EC 6.3.4.5). Catalysed by argininosuccinate synthase: Cseg_0126.
N-(L-Arginino)succinate => Fumarate. N-(L-Arginino)succinate <=> Fumarate + L-Arginine (R01086, EC 4.3.2.1). Catalysed by argininosuccinate lyase: Cseg_2862.

## Compounds on the reference map, across all species
Ammonia; Pyruvate; L-Glutamate; 2-Oxoglutarate; Oxaloacetate; L-Alanine; Succinate; L-Aspartate; L-Glutamine; Fumarate; L-Asparagine; Citrate; Carbamoyl phosphate; Succinate semialdehyde; 4-Aminobutanoate; D-Glucosamine 6-phosphate; D-Aspartate; N-Carbamoyl-L-aspartate; 2-Oxoglutaramate; N-Acetyl-L-aspartate; 2-Oxosuccinamate; 5-Phosphoribosylamine; N-(L-Arginino)succinate; N6-(1,2-Dicarboxyethyl)-AMP; (S)-1-Pyrroline-5-carboxylate; N-Acetylaspartylglutamate; beta-Citryl-L-glutamate; N-Acetylaspartylglutamylglutamate

## Related pathways
Glycolysis / Gluconeogenesis; Citrate cycle (TCA cycle); Arginine biosynthesis; Purine metabolism; Pyrimidine metabolism; Glycine, serine and threonine metabolism; Monobactam biosynthesis; Lysine biosynthesis; Arginine and proline metabolism; Histidine metabolism; beta-Alanine metabolism; Cyanoamino acid metabolism; D-Amino acid metabolism; Glutathione metabolism; Amino sugar and nucleotide sugar metabolism; Pyruvate metabolism; Glyoxylate and dicarboxylate metabolism; Butanoate metabolism; C5-Branched dibasic acid metabolism; Nicotinate and nicotinamide metabolism; Pantothenate and CoA biosynthesis; Porphyrin metabolism; Nitrogen metabolism
